Phospholipid metabolism in Mycobacteroides abscessus ATCC 19977

Class: Lipid metabolism. Proteins placed by automatic annotation (unreviewed entries).

Other members. Genes: MAB_2398 (B1MB58), MAB_3071c (B1MD28)
